Organism: Oropetium thomaeum
Source: MapMan bin assignment (PLAZA 5.0)

Genes assigned to this bin (1):
- Ot_Un168_gn40575

MapMan bin: Protein biosynthesis > organelle machinery > plastidial ribosome > large ribosomal subunit proteome > component psRPL33
Identifier: 17.7.2.1.28
Parent bin: Protein biosynthesis > organelle machinery > plastidial ribosome > large ribosomal subunit proteome
